A KEGG organism pathway
Organism: Brevibacillus borstelensis (Prokaryotes > Bacteria > Bacilli > Brevibacillus)
The steps and any description are KEGG's general ones. This genome's genes are matched to them by orthology.
Only part of this genome's gene assignments is listed here.

## Genes
  flgB (RFB14_11105): flagellar basal-body rod protein FlgB [K02387]
  flgC (RFB14_11110): flagellar basal-body rod protein FlgC [K02388]
  flgG (RFB14_11160): flagellar hook protein FlgE [K02390]
  flgK (RFB14_02165): flagellar hook-associated protein 1 [K02396]
  flgL (RFB14_02170): flagellar hook-associated protein 3 FlgL [K02397]
  flgM (RFB14_02155): negative regulator of flagellin synthesis FlgM [K02398]
  flhA (RFB14_11215): flagellar biosynthesis protein FlhA [K02400]
  flhB (RFB14_11210): flagellar biosynthesis protein FlhB [K02401]
  RFB14_03090: flagellin [K02406]
  RFB14_07995: flagellar cap protein FliD N-terminal domain-containing protein [K02407]
  fliE (RFB14_11115): flagellar hook-basal body complex protein FliE [K02408]
  fliF (RFB14_11120): flagellar M-ring protein FliF [K02409]
  fliG (RFB14_11125): flagellar motor switch protein FliG [K02410]
  fliH (RFB14_11130): flagellar assembly protein FliH [K02411]
  fliI (RFB14_11135): flagellum-specific ATP synthase [K02412; EC 7.4.2.8]
  fliJ (RFB14_11140): flagellar protein FliJ [K02413]
  RFB14_11170: flagellar basal body-associated FliL family protein [K02415]
  fliM (RFB14_11175): flagellar motor switch protein FliM [K02416]
  fliY (RFB14_11180): flagellar motor switch protein FliN [K02417]
  fliP (RFB14_11195): flagellar biosynthesis protein FliP [K02419]
  fliQ (RFB14_11200): flagellar biosynthesis protein FliQ [K02420]
  fliR (RFB14_11205): flagellar biosynthesis protein FliR [K02421]
  fliS (RFB14_02205): flagellar secretion chaperone FliS [K02422]
  RFB14_02210: flagellar protein FliT [K02423]
  rpoN (RFB14_02800): RNA polymerase sigma-54 factor [K03092]

This pathway is Flagellar assembly - Brevibacillus borstelensis.
KEGG pathway bbor02040
Class: Cellular Processes > Cell motility
